Target: KCNN4
Organism: Homo sapiens
Evidence: text mining, prediction, high-throughput screens or automatic expansion of pathway diagrams; not curated as such by hand
Identifier: O15554
Protein name: Intermediate conductance calcium-activated potassium channel protein 4

Text-mined or predicted regulation:
1. Transcription factors without a cited paper, each regulates transcription of KCNN4: CREM, FOSL1, FOXK2, JUNB, KLF13, KLF4, MAF, MAZ, MYNN, NEUROD1, NFE2, NR4A1, PAX5, SMAD1, TCF7L2, ZEB2, ZKSCAN1, ZNF24, ZNF589 [ReMap, DoRothEA confidence D]; CTCF [ENCODE-proximal, PAZAR, DoRothEA confidence D]; EGR1, ETS1, FOXP1, PRDM14, TP53, ZNF263 [PAZAR, DoRothEA confidence D]; FOS, TFAP2C [HOCOMOCO, PAZAR, DoRothEA confidence C]; KLF1 [JASPAR, ReMap, DoRothEA confidence C]; KLF5, LYL1, TCF3 [ARACNe-GTEx, ReMap, DoRothEA confidence C]